Organism: Streptomyces pactum. Proteins placed by automatic annotation (unreviewed entries).

Sub-pathway: 5-aminolevulinate from L-glutamyl-tRNA(Glu)
Step 1 of 2: glutamyl-tRNA reductase (EC 1.2.1.70). Genes: hemA (B1H29_16240, A0A1S6J947)
  (S)-4-amino-5-oxopentanoate + tRNA(Glu) + NADP(+) = L-glutamyl-tRNA(Glu) + NADPH + H(+) [RHEA:12344]
Step 2 of 2: glutamate-1-semialdehyde 2,1-aminomutase (EC 5.4.3.8). Genes: hemL (B1H29_15995, A0A1S6J8Z6)
  (S)-4-amino-5-oxopentanoate = 5-aminolevulinate [RHEA:14265]

Sub-pathway: coproporphyrinogen-III from 5-aminolevulinate
Step 1 of 4: porphobilinogen synthase (EC 4.2.1.24). Genes: B1H29_16210 (A0A1S6J937)
  2 5-aminolevulinate = porphobilinogen + 2 H2O + H(+) [RHEA:24064]
Step 4 of 4: uroporphyrinogen decarboxylase (EC 4.1.1.37). Genes: hemE (B1H29_08580, A0A1S6J5B5)
  uroporphyrinogen III + 4 H(+) = coproporphyrinogen III + 4 CO2 [RHEA:19865]

Pathway: protoporphyrin-IX biosynthesis (porphyrin-containing compound metabolism) in Streptomyces pactum.
